# Photosynthesis - antenna proteins - Prochlorococcus sp. MIT 0604
KEGG pathway prc00196
Organism: Prochlorococcus sp. MIT 0604 (Prokaryotes > Bacteria > Cyanobacteriota > Prochlorococcus)
The steps and any description are KEGG's general ones. This genome's genes are matched to them by orthology.
Class: Metabolism > Energy metabolism

[Genes]
  EW14_0349: Phycoerythrin beta chain [K05377]
  EW14_0350: Phycoerythrin linker protein CpeS-like [K05382]
